Pathway: Toll-like receptor signaling pathway - Bemisia tabaci (sweet potato whitefly)
KEGG pathway btab04620
Organism: Bemisia tabaci (sweet potato whitefly) (Eukaryotes > Animals > Insects > other Insecta)
Genes are placed on KEGG's reference pathway by orthology. The organism may not use every step.
Class: Organismal Systems > Immune system

Specific families of pattern recognition receptors are responsible for detecting microbial pathogens and generating innate immune responses. Toll-like receptors (TLRs) are membrane-bound receptors identified as homologs of Toll in Drosophila. Mammalian TLRs are expressed on innate immune cells, such as macrophages and dendritic cells, and respond to the membrane components of Gram-positive or Gram-negative bacteria. Pathogen recognition by TLRs provokes rapid activation of innate immunity by inducing production of proinflammatory cytokines and upregulation of costimulatory molecules. TLR signaling pathways are separated into two groups: a MyD88-dependent pathway that leads to the production of proinflammatory cytokines with quick activation of NF-{kappa}B and MAPK, and a MyD88-independent pathway associated with the induction of IFN-beta and IFN-inducible genes, and maturation of dendritic cells with slow activation of NF-{kappa}B and MAPK.

Interactions and regulation (reference wiring, genes placed by orthology):
* Key: -> activation, -| inhibition, => induced expression, =| repressed expression, --- binding, -+- dissociation, ..> indirect effect, -/- lost interaction, ... state change.
* Mtl/109032803 [RAC1]/109044352 [RAC1] -> Pi3K92E/Pi3K21B
* Pi3K92E/Pi3K21B -> Akt (indirect effect)
* Myd88 -> the complex of 109039164 [IRAK1] + 109033636 [IRAK4]
* the complex of 109039164 [IRAK1] + 109033636 [IRAK4] -> Traf6
* Traf6 -> 109032957 [MAP3K7]/109041812 [MAP3K7]
* 109032957 [MAP3K7]/109041812 [MAP3K7] -> lic; Mkk4/109034576 [MAP2K7] (phosphorylation)
* Mkk4/109034576 [MAP2K7] phosphorylates bsk
* bsk phosphorylates Jra
* lic phosphorylates 109033725 [P38]
* 109033725 [P38] -> Jra
* Myd88 -> Traf6
* Traf6 -> 109032957 [MAP3K7]/109041812 [MAP3K7]
* Dsor1 phosphorylates rl
* rl -> Jra
* Myd88 -> 109039164 [IRAK1]
* 109033636 [IRAK4] --- Traf6
* 109033636 [IRAK4] -> 109039164 [IRAK1] (phosphorylation)

Genes:
* Pi3K92E (109034225): LOW QUALITY PROTEIN: phosphatidylinositol 4,5-bisphosphate 3-kinase catalytic subunit delta isoform [K00922; EC 2.7.1.153]
* 109031191: pro-cathepsin H-like isoform X1 [K01371; EC 3.4.22.38]
* 109039210: fruit bromelain-like [K01371; EC 3.4.22.38]
* Pi3K21B (109032766): uncharacterized protein LOC109032766 [K02649]
* Traf6 (109044603): TNF receptor-associated factor 6 [K03175; EC 2.3.2.27]
* Dsor1 (109034101): dual specificity mitogen-activated protein kinase kinase dSOR1 [K04368; EC 2.7.12.2]
* rl (109031868): mitogen-activated protein kinase 1 [K04371; EC 2.7.11.24]
* 109032803: ras-related C3 botulinum toxin substrate 1 [K04392]
* Mtl (109037725): ras-related C3 botulinum toxin substrate 1 [K04392]
* 109044352: ras-like GTP-binding protein RhoL [K04392]
* 109042671: TAK1-binding protein 2 [K04404]
* 109032957: mitogen-activated protein kinase kinase kinase 7-like [K04427; EC 2.7.11.25]
* 109041812: mitogen-activated protein kinase kinase kinase 7-like [K04427; EC 2.7.11.25]
* Mkk4 (109032567): dual specificity mitogen-activated protein kinase kinase 4 [K04430; EC 2.7.12.2]
* 109034576: dual specificity mitogen-activated protein kinase kinase 7-like [K04431; EC 2.7.12.2]
* lic (109034669): dual specificity mitogen-activated protein kinase kinase 6 [K04432; EC 2.7.12.2]
* bsk (109038553): stress-activated protein kinase JNK isoform X1 [K04440; EC 2.7.11.24]
* 109033725: mitogen-activated protein kinase 14B-like isoform X1 [K04441; EC 2.7.11.24]
* Jra (109035563): transcription factor AP-1 [K04448]
* Akt (109033587): RAC serine/threonine-protein kinase [K04456; EC 2.7.11.1]
* Myd88 (109038841): myeloid differentiation primary response protein MyD88 [K04729]
* 109039164: serine/threonine-protein kinase pelle-like [K04730; EC 2.7.11.1]
* 109033636: interleukin-1 receptor-associated kinase 4-like [K04733; EC 2.7.11.1]
* 109032736: NF-kappa-B inhibitor cactus [K04734]
* 109032343: toll-interacting protein [K05402]
* 109033611: serine/threonine-protein kinase TBK1 [K05410; EC 2.7.11.10]
* 109041626: serine/threonine-protein kinase TBK1-like [K05410; EC 2.7.11.10]
